MapMan bin: Lipid metabolism > fatty acid biosynthesis > citrate shuttle > MPC pyruvate carrier complex > component MPC2
Species: Lolium perenne
Database: MapMan bin assignment (PLAZA 5.0)
Identifier: 5.1.1.5.2
Parent bin: Lipid metabolism > fatty acid biosynthesis > citrate shuttle > MPC pyruvate carrier complex

Genes assigned to this bin (2):
- V3.Lp_chr2_0G7072
- V3.Lp_chr6_0G14942
